Pathway: Terpenoid backbone biosynthesis - Colletotrichum lupini
KEGG pathway clup00900
Organism: Colletotrichum lupini (Eukaryotes > Fungi > Ascomycetes > Sordariomycetes)
Genes are placed on KEGG's reference pathway by orthology. The organism may not use every step.
Only part of this genome's gene assignments is listed here.
Class: Metabolism > Metabolism of terpenoids and polyketides

[C5 isoprenoid biosynthesis, mevalonate pathway (module M00095, partly present)]
(1) Acetyl-CoA <=> Acetoacetyl-CoA. 2 Acetyl-CoA <=> CoA + Acetoacetyl-CoA (R00238, EC 2.3.1.9). Catalysed by acetyl-CoA C-acetyltransferase: CLUP02_13638, CLUP02_15094.
(2) Acetoacetyl-CoA + Acetyl-CoA => (S)-3-Hydroxy-3-methylglutaryl-CoA. (S)-3-Hydroxy-3-methylglutaryl-CoA + CoA <=> Acetyl-CoA + H2O + Acetoacetyl-CoA (R01978, EC 2.3.3.10). Catalysed by hydroxymethylglutaryl-CoA synthase: CLUP02_16489.
(3) (S)-3-Hydroxy-3-methylglutaryl-CoA => (R)-Mevalonate. (R)-Mevalonate + CoA + 2 NADP+ <=> (S)-3-Hydroxy-3-methylglutaryl-CoA + 2 NADPH + 2 H+ (R02082, EC 1.1.1.34). Catalysed by hydroxymethylglutaryl-CoA reductase (NADPH): CLUP02_13165.
(4) (R)-Mevalonate => (R)-5-Phosphomevalonate. ATP + (R)-Mevalonate <=> ADP + (R)-5-Phosphomevalonate (R02245, EC 2.7.1.36). Catalysed by mevalonate kinase: CLUP02_07698.
(5) (R)-5-Phosphomevalonate => (R)-5-Diphosphomevalonate. ATP + (R)-5-Phosphomevalonate <=> ADP + (R)-5-Diphosphomevalonate (R03245, EC 2.7.4.2). Catalysed by phosphomevalonate kinase: CLUP02_15335.
(6) (R)-5-Diphosphomevalonate => Isopentenyl diphosphate. ATP + (R)-5-Diphosphomevalonate <=> ADP + Orthophosphate + Isopentenyl diphosphate + CO2 (R01121, EC 4.1.1.33). Catalysed by diphosphomevalonate decarboxylase: CLUP02_16117.
(7) Isopentenyl diphosphate <=> Dimethylallyl diphosphate. Reaction R01123.

[C10-C20 isoprenoid biosynthesis, non-plant eukaryotes (module M00367, partly present)]
(1) Dimethylallyl diphosphate + Isopentenyl diphosphate => Geranyl diphosphate. Dimethylallyl diphosphate + Isopentenyl diphosphate <=> Diphosphate + Geranyl diphosphate (R01658, EC 2.5.1.1). Catalysed by farnesyl diphosphate synthase: CLUP02_08169; geranylgeranyl diphosphate synthase, type III: CLUP02_10297.
(2) Geranyl diphosphate + Isopentenyl diphosphate => trans,trans-Farnesyl diphosphate. Geranyl diphosphate + Isopentenyl diphosphate <=> Diphosphate + trans,trans-Farnesyl diphosphate (R02003, EC 2.5.1.10). Catalysed by farnesyl diphosphate synthase: CLUP02_08169; geranylgeranyl diphosphate synthase, type III: CLUP02_10297.
(3) trans,trans-Farnesyl diphosphate + Isopentenyl diphosphate => Geranylgeranyl diphosphate. trans,trans-Farnesyl diphosphate + Isopentenyl diphosphate <=> Diphosphate + Geranylgeranyl diphosphate (R02061, EC 2.5.1.29). Catalysed by geranylgeranyl diphosphate synthase, type III: CLUP02_10297.

[Further reactions]
* trans-Anhydromevalonate 5-phosphate => Isopentenyl phosphate. trans-Anhydromevalonate 5-phosphate <=> Isopentenyl phosphate + CO2 (R12895, EC 4.1.1.126). Catalysed by flavin prenyltransferase: CLUP02_14533.
* trans,trans-Farnesyl diphosphate => ditrans,polycis-Polyprenyl diphosphate. trans,trans-Farnesyl diphosphate + n Isopentenyl diphosphate <=> ditrans,polycis-Polyprenyl diphosphate + n Diphosphate (R05556, EC 2.5.1.87). Catalysed by ditrans,polycis-polyprenyl diphosphate synthase: CLUP02_01050; dehydrodolichyl diphosphate syntase complex subunit NUS1: CLUP02_05896.
* trans,trans-Farnesyl diphosphate => all-trans-Hexaprenyl diphosphate. trans,trans-Farnesyl diphosphate + 3 Isopentenyl diphosphate <=> all-trans-Hexaprenyl diphosphate + 3 Diphosphate (R09245, EC 2.5.1.83). Catalysed by hexaprenyl diphosphate synthase: CLUP02_12999.
* trans,trans-Farnesyl diphosphate => S-Farnesyl protein. trans,trans-Farnesyl diphosphate + Protein-cysteine <=> S-Farnesyl protein + Diphosphate (R09844, EC 2.5.1.58). Catalysed by protein farnesyltransferase subunit beta: CLUP02_00229; protein farnesyltransferase/geranylgeranyltransferase type-1 subunit alpha: CLUP02_07697.
* S-Farnesyl protein => Protein C-terminal S-farnesyl-L-cysteine. S-Farnesyl protein + H2O <=> Protein C-terminal S-farnesyl-L-cysteine + Peptide (R09845, EC 3.4.24.84). Catalysed by STE24 endopeptidase: CLUP02_07703; intramembrane prenyl-peptidase: CLUP02_03532.
* Protein C-terminal S-farnesyl-L-cysteine => Protein C-terminal S-farnesyl-L-cysteine methyl ester. S-Adenosyl-L-methionine + Protein C-terminal S-farnesyl-L-cysteine <=> S-Adenosyl-L-homocysteine + Protein C-terminal S-farnesyl-L-cysteine methyl ester (R04496, EC 2.1.1.100). Catalysed by protein-S-isoprenylcysteine O-methyltransferase: CLUP02_03745.
* Farnesylcysteine => 2-trans,6-trans-Farnesal. Farnesylcysteine + Oxygen + H2O <=> 2-trans,6-trans-Farnesal + L-Cysteine + Hydrogen peroxide (R09562, EC 1.8.3.5, 1.8.3.6). Catalysed by prenylcysteine oxidase / farnesylcysteine lyase: CLUP02_06509.
* Geranylgeranyl diphosphate => all-trans-Hexaprenyl diphosphate. Geranylgeranyl diphosphate + 2 Isopentenyl diphosphate <=> all-trans-Hexaprenyl diphosphate + 2 Diphosphate (R09246, EC 2.5.1.82). Catalysed by hexaprenyl diphosphate synthase: CLUP02_12999.
